Phenylalanine metabolism - Mycolicibacterium poriferae
KEGG pathway mpof00360
Organism: Mycolicibacterium poriferae (Prokaryotes > Bacteria > Actinomycetota > Mycolicibacterium)
Genes are placed on KEGG's reference pathway by orthology. The organism may not use every step.
Class: Metabolism > Amino acid metabolism

## Trans-cinnamate degradation, trans-cinnamate => acetyl-CoA (module M00545, complete in this genome)
(1) trans-Cinnamate => cis-3-(3-Carboxyethenyl)-3,5-cyclohexadiene-1,2-diol. trans-Cinnamate + Oxygen + NADH + H+ <=> cis-3-(3-Carboxyethenyl)-3,5-cyclohexadiene-1,2-diol + NAD+ (R06783, EC 1.14.12.19). Catalysed by 3-phenylpropionate/trans-cinnamate dioxygenase ferredoxin reductase component: MPOR_14620, MPOR_14990, MPOR_16160, MPOR_37970; 3-phenylpropionate/trans-cinnamate dioxygenase ferredoxin component: MPOR_16180.
(2) cis-3-(3-Carboxyethenyl)-3,5-cyclohexadiene-1,2-diol => trans-2,3-Dihydroxycinnamate. Reaction R06785. No gene is listed for this step.
(3) From the substrate of step 1: trans-Cinnamate => trans-3-Hydroxycinnamate. Reaction R06781. No gene is listed for this step.
(4) trans-3-Hydroxycinnamate => trans-2,3-Dihydroxycinnamate. trans-3-Hydroxycinnamate + Oxygen + NADH + H+ <=> trans-2,3-Dihydroxycinnamate + H2O + NAD+ (R06787, EC 1.14.13.127). Catalysed by 3-(3-hydroxy-phenyl)propionate hydroxylase: mhpA_1 (MPOR_04800), mhpA_2 (MPOR_43480).
(5) trans-2,3-Dihydroxycinnamate => 2-Hydroxy-6-ketononatrienedioate. trans-2,3-Dihydroxycinnamate + Oxygen <=> 2-Hydroxy-6-ketononatrienedioate (R06788, EC 1.13.11.16). Catalysed by 2,3-dihydroxyphenylpropionate 1,2-dioxygenase: mhpB (MPOR_43470).
(6) 2-Hydroxy-6-ketononatrienedioate => 2-Hydroxy-2,4-pentadienoate. 2-Hydroxy-6-ketononatrienedioate + H2O <=> 2-Hydroxy-2,4-pentadienoate + Fumarate (R06789, EC 3.7.1.14). Catalysed by 2-hydroxy-6-oxonona-2,4-dienedioate hydrolase: MPOR_42890, MPOR_43490.
(7) 2-Hydroxy-2,4-pentadienoate => 4-Hydroxy-2-oxopentanoate. 2-Hydroxy-2,4-pentadienoate + H2O <=> 4-Hydroxy-2-oxopentanoate (R02601, EC 4.2.1.80). Catalysed by 2-keto-4-pentenoate hydratase: MPOR_53440.
(8) 4-Hydroxy-2-oxopentanoate => Acetaldehyde. Acetaldehyde + Pyruvate <=> 4-Hydroxy-2-oxopentanoate (R00750, EC 4.1.3.39). Catalysed by 4-hydroxy 2-oxovalerate aldolase: MPOR_20400, bphI-2 (MPOR_53420).
(9) Acetaldehyde <=> Acetyl-CoA. Acetaldehyde + CoA + NAD+ <=> Acetyl-CoA + NADH + H+ (R00228, EC 1.2.1.10). Catalysed by acetaldehyde dehydrogenase: mhpF (MPOR_53430).

## Further reactions
2-(1,2-Epoxy-1,2-dihydrophenyl)acetyl-CoA <=> 2-Oxepin-2(3H)-ylideneacetyl-CoA (R09837, EC 5.3.3.18). Catalysed by 2-(1,2-epoxy-1,2-dihydrophenyl)acetyl-CoA isomerase: MPOR_23170, MPOR_39030.
3-Oxo-5,6-dehydrosuberyl-CoA => 5-Carboxy-2-pentenoyl-CoA. 3-Oxo-5,6-dehydrosuberyl-CoA + CoA <=> 5-Carboxy-2-pentenoyl-CoA + Acetyl-CoA (R09839, EC 2.3.1.223). Catalysed by 2-(1,2-epoxy-1,2-dihydrophenyl)acetyl-CoA isomerase: MPOR_23170, MPOR_39030.
5-Carboxy-2-pentenoyl-CoA => (3S)-3-Hydroxyadipyl-CoA. 5-Carboxy-2-pentenoyl-CoA + H2O <=> (3S)-3-Hydroxyadipyl-CoA (R06942, EC 4.2.1.17). Catalysed by enoyl-CoA hydratase: MPOR_47440, MPOR_42200, MPOR_30560, echA17 (MPOR_24200).
(3S)-3-Hydroxyadipyl-CoA => 3-Oxoadipyl-CoA. (3S)-3-Hydroxyadipyl-CoA + NAD+ <=> 3-Oxoadipyl-CoA + NADH + H+ (R06941, EC 1.1.1.157). Catalysed by 3-hydroxybutyryl-CoA dehydrogenase: MPOR_11510.
3-(2,3-Dihydroxyphenyl)propanoate => 2-Hydroxy-6-oxonona-2,4-diene-1,9-dioate. 3-(2,3-Dihydroxyphenyl)propanoate + Oxygen <=> 2-Hydroxy-6-oxonona-2,4-diene-1,9-dioate (R04376, EC 1.13.11.16). Catalysed by 2,3-dihydroxyphenylpropionate 1,2-dioxygenase: mhpB.
2-Hydroxy-6-oxonona-2,4-diene-1,9-dioate => Succinate + 2-Hydroxy-2,4-pentadienoate. 2-Hydroxy-2,4-pentadienoate + Succinate <=> 2-Hydroxy-6-oxonona-2,4-diene-1,9-dioate + H2O (R02603, EC 3.7.1.14). Catalysed by 2-hydroxy-6-oxonona-2,4-dienedioate hydrolase: MPOR_42890, MPOR_43490.
3-(3-Hydroxyphenyl)propanoic acid => 3-(2,3-Dihydroxyphenyl)propanoate. 3-(3-Hydroxyphenyl)propanoic acid + Oxygen + NADH + H+ <=> 3-(2,3-Dihydroxyphenyl)propanoate + H2O + NAD+ (R06786, EC 1.14.13.127). Catalysed by 3-(3-hydroxy-phenyl)propionate hydroxylase: mhpA_1, mhpA_2.
Phenylpropanoate => cis-3-(Carboxy-ethyl)-3,5-cyclo-hexadiene-1,2-diol. Phenylpropanoate + Oxygen + NADH + H+ <=> cis-3-(Carboxy-ethyl)-3,5-cyclo-hexadiene-1,2-diol + NAD+ (R06782, EC 1.14.12.19). Catalysed by 3-phenylpropionate/trans-cinnamate dioxygenase ferredoxin reductase component: MPOR_14620, MPOR_14990, MPOR_16160, MPOR_37970; 3-phenylpropionate/trans-cinnamate dioxygenase ferredoxin component: MPOR_16180.
Phenylpyruvate <=> L-Phenylalanine. L-Phenylalanine + 2-Oxoglutarate <=> Phenylpyruvate + L-Glutamate (R00694, EC 2.6.1.9). Catalysed by histidinol-phosphate aminotransferase: pat (MPOR_02160), hisC (MPOR_31150).
D-Phenylalanine => Phenylpyruvate. D-Phenylalanine + H2O + Quinone <=> Phenylpyruvate + Ammonia + Hydroquinone (R01374, EC 1.4.5.1). Catalysed by D-amino-acid dehydrogenase: MPOR_18560.
Phenylacetaldehyde <=> Phenylacetic acid. Phenylacetaldehyde + NAD+ + H2O <=> Phenylacetic acid + NADH + H+ (R02536, EC 1.2.1.39). Catalysed by phenylacetaldehyde dehydrogenase: MPOR_29180.
2-Phenylacetamide => Phenylacetic acid. 2-Phenylacetamide + H2O <=> Phenylacetic acid + Ammonia (R02540, EC 3.5.1.4). Catalysed by amidase: MPOR_25420, MPOR_34630, amiA2 (MPOR_40140), MPOR_42430.
L-Phenylalanine => 2-Phenylacetamide. L-Phenylalanine + Oxygen <=> 2-Phenylacetamide + CO2 (R00698, EC 1.11.1.21). Catalysed by catalase-peroxidase: katG2 (MPOR_32830), katG1 (MPOR_34760).
Phenethylamine <=> Phenylacetaldehyde. Phenethylamine + Oxygen + H2O <=> Phenylacetaldehyde + Ammonia + Hydrogen peroxide (R02613, EC 1.4.3.21, 1.4.3.4). Catalysed by monoamine oxidase: MPOR_01800, MPOR_21870; primary-amine oxidase: MPOR_25470, MPOR_39180.

## Compounds on the reference map, across all species
Pyruvate; Acetyl-CoA; Succinate; L-Phenylalanine; L-Tyrosine; Acetaldehyde; Succinyl-CoA; Fumarate; Phenylpyruvate; trans-Cinnamate; Benzoyl-CoA; Phenylacetyl-CoA; 2-Hydroxy-2,4-pentadienoate; Phenylacetaldehyde; 4-Hydroxyphenylacetate; 3-(2-Hydroxyphenyl)propanoate; trans-2-Hydroxycinnamate; alpha-Oxo-benzeneacetic acid; 3-Oxoadipyl-CoA; D-Phenylalanine; 2-Phenylacetamide; 2-Hydroxy-3-phenylpropenoate; N-Acetyl-L-phenylalanine; 4-Hydroxy-2-oxopentanoate; 3-(2,3-Dihydroxyphenyl)propanoate; Phenylacetylglutamine; 2-Hydroxy-6-oxonona-2,4-diene-1,9-dioate; Phenethylamine; 3-Hydroxyphenylacetate; Phenylacetylglycine; Phenyllactate; Phenylpropanoate; 2-Hydroxyphenylacetate; Phenylethyl alcohol; 2,6-Dihydroxyphenylacetate; Phenylacetic acid; 3-(3-Hydroxyphenyl)propanoic acid; cis-3-(Carboxy-ethyl)-3,5-cyclo-hexadiene-1,2-diol; trans-3-Hydroxycinnamate; cis-3-(3-Carboxyethenyl)-3,5-cyclohexadiene-1,2-diol; trans-2,3-Dihydroxycinnamate; 2-Hydroxy-6-ketononatrienedioate; 5-Carboxy-2-pentenoyl-CoA; (3S)-3-Hydroxyadipyl-CoA; Phenylglyoxylyl-CoA; 3-Oxo-5,6-dehydrosuberyl-CoA; 3-Oxo-5,6-dehydrosuberyl-CoA semialdehyde; 2-Oxepin-2(3H)-ylideneacetyl-CoA; 2-(1,2-Epoxy-1,2-dihydrophenyl)acetyl-CoA

## Modules complete in this genome
Trans-cinnamate degradation, trans-cinnamate => acetyl-CoA (M00545)

## Related pathways
Glycolysis / Gluconeogenesis; Citrate cycle (TCA cycle); Tyrosine metabolism; Benzoate degradation; Phenylalanine, tyrosine and tryptophan biosynthesis; Styrene degradation
